Phenylalanine metabolism in Paracoccus yeei ATCC BAA 599
Subsystem of AGORA2 Paracoccus yeei ATCC BAA 599, a genome-scale metabolic model of Paracoccus yeei ATCC BAA 599, version 2.01. It holds 12 reactions and 18 genes.
Reactions are grouped by the subsystem they have in other AGORA2 strains.

1. 3-deoxy-D-arabino-heptulosonate 7-phosphate synthetase (DDPA), EC 4.1.2.15
   D-Erythrose 4-phosphate + Water + Phosphoenolpyruvate -> 2-Dehydro-3-deoxy-D-arabino-heptonate 7-phosphate + hydrogenphosphate  (cytoplasm)
   Genes: unknown genes and g.242186.CDS.2821

2. 3-dehydroquinate synthase (DHQS), EC 4.2.3.4
   2-Dehydro-3-deoxy-D-arabino-heptonate 7-phosphate -> 3-Dehydroquinate + hydrogenphosphate  (cytoplasm)
   Genes: g.242186.CDS.2658

3. 3-dehydroquinate dehydratase, irreversible (DHQTi), EC 4.2.1.10
   3-Dehydroquinate -> 3-Dehydroshikimate + Water  (cytoplasm)
   Genes: g.242186.CDS.2557

4. shikimate dehydrogenase (SHK3Dr), EC 1.1.1.25
   3-Dehydroshikimate + proton + Nicotinamide adenine dinucleotide phosphate - reduced <-> Nicotinamide adenine dinucleotide phosphate + Shikimate  (cytoplasm)
   Genes: g.242186.CDS.3306 or g.242186.CDS.2983 or g.242186.CDS.3551 or g.242186.CDS.441

5. shikimate kinase (SHKK), EC 2.7.1.71
   ATP + Shikimate -> ADP + proton + Shikimate 5-phosphate  (cytoplasm)
   Genes: g.242186.CDS.2586

6. 3-phosphoshikimate 1-carboxyvinyltransferase (PSCVT), EC 2.5.1.19
   Phosphoenolpyruvate + Shikimate 5-phosphate <-> 5-O-(1-Carboxyvinyl)-3-phosphoshikimate + hydrogenphosphate  (cytoplasm)
   Genes: g.242186.CDS.408

7. chorismate synthase (CHORS), EC 4.2.3.5
   5-O-(1-Carboxyvinyl)-3-phosphoshikimate -> chorismate + hydrogenphosphate  (cytoplasm)
   Genes: g.242186.CDS.700

8. L-arogenate:2-oxoglutarate aminotransferase (LARGNAT), EC 2.6.1.57
   L-Arogenate + Oxaloacetate <-> L-aspartate + Prephenate  (cytoplasm)
   Genes: g.242186.CDS.3643 or g.242186.CDS.1550 or g.242186.CDS.4107

9. prephenate dehydratase (PPNDH), EC 4.2.1.51
   proton + Prephenate -> Carbon dioxide + Water + keto-phenylpyruvate  (cytoplasm)
   Genes: g.242186.CDS.5

10. Phenylalanine Transaminase (PHETA1), EC 2.6.1.1, 2.6.1.42, 2.6.1.5, 2.6.1.57, 2.6.1.58, 2.6.1.9
   2-Oxoglutarate + L-phenylalanine <-> L-glutamate + keto-phenylpyruvate  (cytoplasm)
   Genes: g.242186.CDS.3643 or ((g.242186.CDS.4107 or g.242186.CDS.1550) and g.242186.CDS.2239) or g.242186.CDS.2239

11. Phenylpyruvate:Oxygen Oxidoreductase (Hydroxylating, Decarboxylating) (PPOR), EC 1.13.11.27
   O2 + keto-phenylpyruvate -> 2-Hydroxyphenylacetate + Carbon dioxide  (cytoplasm)
   Genes: g.242186.CDS.154 or g.242186.CDS.3289 or g.242186.CDS.154 or g.242186.CDS.3289

12. 2-oxopent-4-enoate hydratase (OP4ENH), EC 4.2.1.80
   Water + 2-Oxopent-4-enoate -> 4-Hydroxy-2-oxopentanoate  (cytoplasm)
   Genes: g.242186.CDS.1269